Organism: Laodelphax striatellus. Proteins placed by automatic annotation (unreviewed entries).

Other members. Genes: LSTR_LSTR010080 (A0A482XG71), LSTR_LSTR002086 (A0A482XRB1)

Pathway: GDP-L-fucose biosynthesis via de novo pathway (nucleotide-sugar biosynthesis) in Laodelphax striatellus.
